Organism: Monilinia fructicola. Proteins placed by automatic annotation (unreviewed entries).

Member: dolichyldiphosphatase (EC 3.6.1.43). Genes: EYC84_011715 (A0A5M9J8W1)
  a di-trans,poly-cis-dolichyl diphosphate + H2O = a di-trans,poly-cis-dolichyl phosphate + phosphate + H(+) [RHEA:14385]
Member: dolichyl-phosphate-mannose--protein mannosyltransferase (EC 2.4.1.109). Genes: EYC84_011324 (A0A5M9J7B2), EYC84_005105 (A0A5M9JY02)
  a di-trans,poly-cis-dolichyl beta-D-mannosyl phosphate + L-seryl-[protein] = 3-O-(alpha-D-mannosyl)-L-seryl-[protein] + a di-trans,poly-cis-dolichyl phosphate + H(+) [RHEA:17377]
  a di-trans,poly-cis-dolichyl beta-D-mannosyl phosphate + L-threonyl-[protein] = 3-O-(alpha-D-mannosyl)-L-threonyl-[protein] + a di-trans,poly-cis-dolichyl phosphate + H(+) [RHEA:53396]
Member: dolichyl-phosphate beta-D-mannosyltransferase (EC 2.4.1.83). Genes: EYC84_009983 (A0A5M9JGM0)
  a di-trans,poly-cis-dolichyl phosphate + GDP-alpha-D-mannose = a di-trans,poly-cis-dolichyl beta-D-mannosyl phosphate + GDP [RHEA:21184]
Member: dolichyl-diphosphooligosaccharide--protein glycotransferase (EC 2.4.99.18). Genes: EYC84_005145 (A0A5M9JWI8)
  a di-trans,poly-cis-dolichyl diphosphooligosaccharide + L-asparaginyl-[protein] = N(4)-(oligosaccharide-(1->4)-N-acetyl-beta-D-glucosaminyl-(1->4)-N-acetyl-beta-D-glucosaminyl)-L-asparaginyl-[protein] + a di-trans,poly-cis-dolichyl diphosphate + H(+) [RHEA:22980]
Member: dolichyl-P-Man:Man5GlcNAc2-PP-dolichol alpha-1,3-mannosyltransferase (EC 2.4.1.258). Genes: EYC84_000192 (A0A5M9JQ72)
  an alpha-D-Man-(1->2)-alpha-D-Man-(1->2)-alpha-D-Man-(1->3)-[alpha-D-Man-(1->6)]-beta-D-Man-(1->4)-beta-D-GlcNAc-(1->4)-alpha-D-GlcNAc-diphospho-di-trans,poly-cis-dolichol + a di-trans,poly-cis-dolichyl beta-D-mannosyl phosphate = an alpha-D-Man-(1->2)-alpha-D-Man-(1->2)-alpha-D-Man-(1->3)-[alpha-D-Man-(1->3)-alpha-D-Man-(1->6)]-beta-D-Man-(1->4)-beta-D-GlcNAc-(1->4)-alpha-D-GlcNAc-diphospho-di-trans,poly-cis-dolichol + a di-trans,poly-cis-dolichyl phosphate + H(+) [RHEA:29527]
Member: dolichyl-P-Man:Man7GlcNAc2-PP-dolichol alpha-1,6-mannosyltransferase (EC 2.4.1.260). Genes: EYC84_005535 (A0A5M9JWU6)
  an alpha-D-Man-(1->2)-alpha-D-Man-(1->2)-alpha-D-Man-(1->3)-[alpha-D-Man-(1->2)-alpha-D-Man-(1->3)-alpha-D-Man-(1->6)]-beta-D-Man-(1->4)-beta-D-GlcNAc-(1->4)-alpha-D-GlcNAc-diphospho-di-trans,poly-cis-dolichol + a di-trans,poly-cis-dolichyl beta-D-mannosyl phosphate = an alpha-D-Man-(1->2)-alpha-D-Man-(1->2)-alpha-D-Man-(1->3)-[alpha-D-Man-(1->2)-alpha-D-Man-(1->3)-[alpha-D-Man-(1->6)]-alpha-D-Man-(1->6)]-beta-D-Man-(1->4)-beta-D-GlcNAc-(1->4)-alpha-D-GlcNAc-diphospho-di-trans,poly-cis-dolichol + a di-trans,poly-cis-dolichyl phosphate + H(+) [RHEA:29535]
Member: dolichyl-P-Glc:Glc2Man9GlcNAc2-PP-dolichol alpha-1,2-glucosyltransferase (EC 2.4.1.256). Genes: EYC84_011197 (A0A5M9J5G3)
  an alpha-D-Glc-(1->3)-alpha-D-Glc-(1->3)-alpha-D-Man-(1->2)-alpha-D-Man-(1->2)-alpha-D-Man-(1->3)-[alpha-D-Man-(1->2)-alpha-D-Man-(1->3)-[alpha-D-Man-(1->2)-alpha-D-Man-(1->6)]-alpha-D-Man-(1->6)]-beta-D-Man-(1->4)-beta-D-GlcNAc-(1->4)-alpha-D-GlcNAc-diphospho-di-trans,poly-cis-dolichol + a di-trans,poly-cis-dolichyl beta-D-glucosyl phosphate = a alpha-D-Glc-(1->2)-alpha-D-Glc-(1->3)-alpha-D-Glc-(1->3)-alpha-D-Man-(1->2)-alpha-D-Man-(1->2)-alpha-D-Man-(1->3)-[alpha-D-Man-(1->2)-alpha-D-Man-(1->3)-[alpha-D-Man-(1->2)-alpha-D-Man-(1->6)]-alpha-D-Man-(1->6)]-beta-D-Man-(1->4)-beta-D-GlcNAc-(1->4)-alpha-D-GlcNAc-diphospho-di-trans,poly-cis-dolichol + a di-trans,poly-cis-dolichyl phosphate + H(+) [RHEA:29543]
Member: dolichyl-P-Glc:Glc1Man9GlcNAc2-PP-dolichol alpha-1,3-glucosyltransferase (EC 2.4.1.265). Genes: EYC84_012092 (A0A5M9J548)
  an alpha-D-Glc-(1->3)-alpha-D-Man-(1->2)-alpha-D-Man-(1->2)-alpha-D-Man-(1->3)-[alpha-D-Man-(1->2)-alpha-D-Man-(1->3)-[alpha-D-Man-(1->2)-alpha-D-Man-(1->6)]-alpha-D-Man-(1->6)]-beta-D-Man-(1->4)-beta-D-GlcNAc-(1->4)-alpha-D-GlcNAc-diphospho-di-trans,poly-cis-dolichol + a di-trans,poly-cis-dolichyl beta-D-glucosyl phosphate = an alpha-D-Glc-(1->3)-alpha-D-Glc-(1->3)-alpha-D-Man-(1->2)-alpha-D-Man-(1->2)-alpha-D-Man-(1->3)-[alpha-D-Man-(1->2)-alpha-D-Man-(1->3)-[alpha-D-Man-(1->2)-alpha-D-Man-(1->6)]-alpha-D-Man-(1->6)]-beta-D-Man-(1->4)-beta-D-GlcNAc-(1->4)-alpha-D-GlcNAc-diphospho-di-trans,poly-cis-dolichol + a di-trans,poly-cis-dolichyl phosphate + H(+) [RHEA:31307]
Member: ditrans,polycis-polyprenyl diphosphate synthase [(2E,6E)-farnesyl diphosphate specific] (EC 2.5.1.87). Genes: EYC84_005322 (A0A5M9JZZ4)
  n isopentenyl diphosphate + (2E,6E)-farnesyl diphosphate = a di-trans,poly-cis-polyprenyl diphosphate + n diphosphate [RHEA:53008]
Member: dolichyl-phosphate-mannose--protein mannosyltransferase (EC 2.4.1.109). Genes: EYC84_006238 (A0A5M9K777)
  a di-trans,poly-cis-dolichyl beta-D-mannosyl phosphate + L-threonyl-[protein] = 3-O-(alpha-D-mannosyl)-L-threonyl-[protein] + a di-trans,poly-cis-dolichyl phosphate + H(+) [RHEA:53396]
  a di-trans,poly-cis-dolichyl beta-D-mannosyl phosphate + L-seryl-[protein] = 3-O-(alpha-D-mannosyl)-L-seryl-[protein] + a di-trans,poly-cis-dolichyl phosphate + H(+) [RHEA:17377]
Member: mannosyl-oligosaccharide 1,2-alpha-mannosidase (EC 3.2.1.113). Genes: EYC84_006853 (A0A5M9K791), EYC84_006683 (A0A5M9K919)
  N(4)-(alpha-D-Man-(1->2)-alpha-D-Man-(1->2)-alpha-D-Man-(1->3)-[alpha-D-Man-(1->2)-alpha-D-Man-(1->3)-[alpha-D-Man-(1->2)-alpha-D-Man-(1->6)]-alpha-D-Man-(1->6)]-beta-D-Man-(1->4)-beta-D-GlcNAc-(1->4)-beta-D-GlcNAc)-L-asparaginyl-[protein] (N-glucan mannose isomer 9A1,2,3B1,2,3) + 4 H2O = N(4)-(alpha-D-Man-(1->3)-[alpha-D-Man-(1->3)-[alpha-D-Man-(1->6)]-alpha-D-Man-(1->6)]-beta-D-Man-(1->4)-beta-D-GlcNAc-(1->4)-beta-D-GlcNAc)-L-asparaginyl-[protein] (N-glucan mannose isomer 5A1,2) + 4 beta-D-mannose [RHEA:56008]
  N(4)-(alpha-D-Man-(1->2)-alpha-D-Man-(1->2)-alpha-D-Man-(1->3)-[alpha-D-Man-(1->3)-[alpha-D-Man-(1->2)-alpha-D-Man-(1->6)]-alpha-D-Man-(1->6)]-beta-D-Man-(1->4)-beta-D-GlcNAc-(1->4)-beta-D-GlcNAc)-L-asparaginyl-[protein] (N-glucan mannose isomer 8A1,2,3B1,3) + 3 H2O = N(4)-(alpha-D-Man-(1->3)-[alpha-D-Man-(1->3)-[alpha-D-Man-(1->6)]-alpha-D-Man-(1->6)]-beta-D-Man-(1->4)-beta-D-GlcNAc-(1->4)-beta-D-GlcNAc)-L-asparaginyl-[protein] (N-glucan mannose isomer 5A1,2) + 3 beta-D-mannose [RHEA:56028]
Member: mannosyl-oligosaccharide 1,2-alpha-mannosidase (EC 3.2.1.113). Genes: EYC84_006683 (A0A5M9K7V3)
  N(4)-(alpha-D-Man-(1->2)-alpha-D-Man-(1->2)-alpha-D-Man-(1->3)-[alpha-D-Man-(1->3)-[alpha-D-Man-(1->2)-alpha-D-Man-(1->6)]-alpha-D-Man-(1->6)]-beta-D-Man-(1->4)-beta-D-GlcNAc-(1->4)-beta-D-GlcNAc)-L-asparaginyl-[protein] (N-glucan mannose isomer 8A1,2,3B1,3) + 3 H2O = N(4)-(alpha-D-Man-(1->3)-[alpha-D-Man-(1->3)-[alpha-D-Man-(1->6)]-alpha-D-Man-(1->6)]-beta-D-Man-(1->4)-beta-D-GlcNAc-(1->4)-beta-D-GlcNAc)-L-asparaginyl-[protein] (N-glucan mannose isomer 5A1,2) + 3 beta-D-mannose [RHEA:56028]
  N(4)-(alpha-D-Man-(1->2)-alpha-D-Man-(1->2)-alpha-D-Man-(1->3)-[alpha-D-Man-(1->2)-alpha-D-Man-(1->3)-[alpha-D-Man-(1->2)-alpha-D-Man-(1->6)]-alpha-D-Man-(1->6)]-beta-D-Man-(1->4)-beta-D-GlcNAc-(1->4)-beta-D-GlcNAc)-L-asparaginyl-[protein] (N-glucan mannose isomer 9A1,2,3B1,2,3) + 4 H2O = N(4)-(alpha-D-Man-(1->3)-[alpha-D-Man-(1->3)-[alpha-D-Man-(1->6)]-alpha-D-Man-(1->6)]-beta-D-Man-(1->4)-beta-D-GlcNAc-(1->4)-beta-D-GlcNAc)-L-asparaginyl-[protein] (N-glucan mannose isomer 5A1,2) + 4 beta-D-mannose [RHEA:56008]
Other members. Genes: EYC84_011750 (A0A5M9J4G5), EYC84_011455 (A0A5M9J9J2), EYC84_011479 (A0A5M9J9J7), EYC84_008683 (A0A5M9JDT5), EYC84_009845 (A0A5M9JED4), EYC84_008236 (A0A5M9JGI2), EYC84_007470 (A0A5M9JI87), EYC84_002722 (A0A5M9JP07), EYC84_002494 (A0A5M9JQ70), EYC84_001988 (A0A5M9JUC9), EYC84_003926 (A0A5M9K3G0), EYC84_003902 (A0A5M9K3R3), EYC84_006603 (A0A5M9K4F9), EYC84_006903 (A0A5M9K4W2), EYC84_006548 (A0A5M9K7F1), EYC84_004564 (A0A5M9K946)

Pathway: protein glycosylation (protein modification) in Monilinia fructicola.
